1206722.4 (emmamglass/ProbioticsAndWomensHealth): Sulfur metabolism
Organism: Nocardia araoensis NBRC 100135
9 reactions and 32 genes.
The model file names no subsystems; reactions are grouped by the subsystem or pathway that their identifiers have in BiGG, VMH, KEGG or MetaCyc, so a group may be only a fragment of its pathway.
Identifiers like rha:RHA1_ro00592 are KEGG genes, often of other species, which seem to stand in for this genome's matching genes.

1. alkanesulfonate, reduced-FMN:oxygen oxidoreductase (rxn07204_c), EC 1.14.14.5
   Alkanesulfonate + O2 + FMNH2 <-> H2O + FMN + Sulfite + RCHO  (cytosol)
   Genes: rha:RHA1_ro00592 or nfa:NFA_11530 or pig:EGT29_27040 or ret:RHE_PB00119 or pam:PANA_1376 or bra:BRADO4512 or meti:DK427_08885 or hfr:G5S34_19830 or calo:Cal7507_0667 or rle:pRL90242 or bbt:BBta_4737 or ret:RHE_PB00125 or nah:F5544_08225 or nfr:ERS450000_02956 or bic:LMTR13_01200 or toq:HCG51_03675 or mrd:Mrad2831_5869 or nbr:O3I_040505

2. thiosulfate:cyanide sulfurtranserase (rxn01416_c), EC 2.8.1.1
   HCN + H2S2O3 <-> Thiocyanate + H+ + Sulfite  (cytosol)
   Genes: gob:Gobs_1776 or nfa:NFA_9900 or noz:DMB37_26900 or nfa:NFA_5940 or rop:ROP_30000

3. Sulfite:ferricytochrome-c oxidoreductase (rxn00378_c), EC 1.8.2.1
   H2O + Sulfite + 2 Cytochrome c3+ <-> Sulfate + 3 H+ + 2 Cytochrome c2+  (cytosol)
   Genes: scya:EJ357_02505

4. hydrogen-sulfide:flavocytochrome c oxidoreductase (rxn16341_c), EC 1.8.2.3
   2 Cytochrome c3+ + H2S <-> H+ + S + 2 Cytochrome c2+  (cytosol)
   Genes: bbet:F8237_06270

5. Sulfite Reductase (Ferredoxin) (rxn32796_c), EC 1.8.7.1
   6 H+ + Sulfite + 6 Reducedferredoxin <-> 3 H2O + H2S + 6 Oxidizedferredoxin  (cytosol)
   Genes: nbr:O3I_009520

6. Phosphoadenylyl-Sulfate Reductase (Thioredoxin) (rxn33736_c), EC 1.8.4.8
   3-phosphoadenylylsulfate + trdrd <-> Adenosine 3-5-bisphosphate + H+ + Sulfite + trdox  (cytosol)
   Genes: ncy:NOCYR_1486

7. 3'-Phospho-5'-Adenylyl Sulfate 3'-Phosphohydrolase (rxn33222_c), EC 3.1.3.7
   H2O + 3-phosphoadenylylsulfate -> Phosphate + APS  (cytosol)
   Genes: nbr:O3I_030525 or nfa:NFA_33910

8. Amp,Sulfite:Acceptor Oxidoreductase (Adenosine-5'-Phosphosulfate-Forming) (rxn11934_c), EC 1.8.99.2
   APS + FADH2 -> Sulfite + FAD + AMP + H+  (cytosol)
   Genes: hals:D7D81_17750 or deo:CAY53_05540

9. dimethyl sulfide:menaquinone oxidoreductase (rxn16343_c), EC 1.8.5.3
   Methyl sulfide + H2O + mql7 <-> DMSO + Menaquinol  (cytosol)
   Genes: raq:Rahaq2_1512